A KEGG organism pathway
Organism: Cavia porcellus (domestic guinea pig) (Eukaryotes > Animals > Mammals > Rodents)
The steps and any description are KEGG's general ones. This genome's genes are matched to them by orthology.

Interactions and regulation (reference wiring, genes placed by orthology):
Key: -> activation, -| inhibition, => induced expression, =| repressed expression, --- binding, -+- dissociation, ..> indirect effect, -/- lost interaction, ... state change.
Tnfsf10 -> 101787877 [TNFRSF10A_B]
101787877 [TNFRSF10A_B] -> Fadd
Fadd -> Casp8; Casp10
Casp10 -> Bid
Casp8 -> Casp6; Casp3; Casp7; Bid
Casp6 -| Lmna group (Lmna, Lmnb1, Lmnb2, 100720465 [LMNB]); Actg1/Actb
Casp7 -| Parp1 group (Parp1, Parp2, Parp3, Parp4); Actg1/Actb
Casp3 -| Sptan1; Parp1 group; Dffa; Actg1/Actb
Faslg -> Fas
Fas -> Fadd; Daxx
Daxx -> Map3k5
Map3k5 -> Mapk8/Mapk10/Mapk9 (phosphorylation)
Mapk8/Mapk10/Mapk9 -| Bcl2l1; Bcl2 (phosphorylation)
Mapk8/Mapk10/Mapk9 -> Bid
Mapk8/Mapk10/Mapk9 -> Bad; Jun; Fos (phosphorylation)
Bad -| Bcl2
Bcl2 -| Bax; Bak1
Bcl2l1 -| Bax; Bak1
Fos => Tp53; Fas; Faslg; Bcl2l11
Jun => Tp53; Fas; Faslg; Bcl2l11
Cflar -| Casp8; Casp10
the complex of Traf2 + Ern1 -> Map3k5
Eif2ak3 phosphorylates Eif2s1
Eif2s1 -> Atf4
Atf4 => Ddit3
Ddit3 -| Bcl2l1; Bcl2 (indirect effect)
Calcium cation -> Capn1/Capn2
100728774 [GZMB] group (100728774 [GZMB], 100715008 [GZMB], 100733665 [GZMB], 100733943 [GZMB], 100734223 [GZMB], 100734504 [GZMB], 100735618 [GZMB], 100720219 [GZMB], 100719110 [GZMB], 100735344 [GZMB], 100715856 [GZMB], 100719669 [GZMB], 100735067 [GZMB], 100718836 [GZMB], 100724690 [GZMB], 100726326 [GZMB]) -| Tuba8 group (Tuba8, Tuba4a, Tuba1b, 100731885 [TUBA], 100732987 [TUBA], 100726492 [TUBA], 100728634 [TUBA], 100729187 [TUBA], 100726777 [TUBA], 100716197 [TUBA]); Mcl1; Lmna group; Parp1 group; Dffa
100728774 [GZMB] group -> Casp3; Casp7; Casp8; Bid
Tnf -> Tnfrsf1a
Tnfrsf1a -> the complex of Fadd + Tradd; the complex of Traf2 + Ripk1 + Tradd
the complex of Fadd + Tradd -> Casp8; Casp10
Traf2 -> Dab2ip; Map3k14
Dab2ip -> Map3k5
Map3k14 -> Chuk/Ikbkb/Ikbkg (phosphorylation)
Chuk/Ikbkb/Ikbkg phosphorylates Nfkbia
Nfkbia -+- Nfkb1/Rela
Nfkb1/Rela => Ptpn13; Cflar; Birc3 group (Birc3, Birc2, Xiap, Birc5); Gadd45a/Gadd45b; Traf1/Traf2; Bcl2l1; Bcl2a1
the complex of Casp2 + Pidd1 -> Bid
Ctsb group (Ctsb, Ctsc, Ctsd, Ctsf, Ctsh, Ctsk, Ctsv, Ctso, Ctss, Ctsw, Ctsz) -| Bcl2l1; Bcl2; Birc3 group
Ctsb group -> Bid
Birc3 group -| Casp9; Casp3; Casp7
Casp9 -| Parp1 group
Casp9 -> Casp6; Casp3; Casp7
Mcl1 -| Bcl2l11
Bcl2l11 -| Bcl2l1; Bcl2
Bcl2l11 -> Bax
Diablo -| Birc3 group
Septin4 -| Birc3 group
Htra2 -| Birc3 group
Atm -> Tp53 (phosphorylation)
Tp53 => Bak1; Bax; Pidd1; Bid; Apaf1; Fas; 101787877 [TNFRSF10A_B]; Pmaip1
Pmaip1 -| Bcl2; Bcl2l1
100731649 [CYC]/100733235 [CYC]/100724240 [CYC] -> Casp9
100731649 [CYC]/100733235 [CYC]/100724240 [CYC] --- Apaf1
Apaf1 -> Casp9
Ngf -> Ntrk1
Ntrk1 -> Pik3cd group (Pik3cd, Pik3cb, Pik3ca, Pik3r3, Pik3r1, Pik3r2); Hras/Kras/Nras (indirect effect)
Hras/Kras/Nras -> Raf1
Raf1 -> Map2k1/Map2k2 (phosphorylation)
Map2k1/Map2k2 -> Mapk1/Mapk3 (phosphorylation)
Mapk1/Mapk3 => Bcl2 (indirect effect)
Pik3cd group -> Phosphatidylinositol-3,4,5-trisphosphate
Phosphatidylinositol-3,4,5-trisphosphate -> Pdpk1
Pdpk1 -> Akt2/Akt1/Akt3 (phosphorylation)
Akt2/Akt1/Akt3 -| Bad (phosphorylation)
Akt2/Akt1/Akt3 -> Chuk/Ikbkb/Ikbkg (phosphorylation)
Csf2rb/100729545 [CSF2RB] -> Hras/Kras/Nras
Csf2rb/100729545 [CSF2RB] -> Pik3cd group (indirect effect)

Genes:
Tnfsf10 (100734497): tumor necrosis factor ligand superfamily member 10 [K04721]
101787877: tumor necrosis factor receptor superfamily member 10A/B [K04722]
Faslg (100714139): tumor necrosis factor ligand superfamily member 6 isoform X1 [K04389]
Fas (100726403): tumor necrosis factor receptor superfamily member 6 [K04390]
Fadd (100730628): FAS-associated death domain protein [K02373]
Tnf (100135630): tumor necrosis factor [K03156]
Tnfrsf1a (100713890): tumor necrosis factor receptor superfamily member 1A isoform X3 [K03158]
Tradd (100732953): tumor necrosis factor receptor type 1-associated DEATH domain protein [K03171]
Cflar (100717997): CASP8 and FADD-like apoptosis regulator isoform X3 [K04724]
Casp8 (100713334): caspase-8 [K04398; EC 3.4.22.61]
Casp10 (100717714): caspase-10 [K04400; EC 3.4.22.63]
Casp6 (100713360): caspase-6 [K04396; EC 3.4.22.59]
Casp3 (100718309): caspase-3 [K02187; EC 3.4.22.56]
Casp7 (100715159): caspase-7 isoform X1 [K04397; EC 3.4.22.60]
Bid (100728186): BH3-interacting domain death agonist [K04726]
Bax (100730890): apoptosis regulator BAX isoform X1 [K02159]
Bak1 (100734553): bcl-2 homologous antagonist/killer isoform X2 [K14021]
Diablo (100724526): diablo homolog, mitochondrial [K10522]
Septin4 (100718574): septin-4 isoform X2 [K16943]
Htra2 (100734064): serine protease HTRA2, mitochondrial [K08669; EC 3.4.21.108]
100731649: cytochrome c [K08738]
100733235: cytochrome c [K08738]
100724240: cytochrome c [K08738]
Apaf1 (100719903): apoptotic protease-activating factor 1 [K02084]
Casp9 (100714954): caspase-9 isoform X1 [K04399; EC 3.4.22.62]
Prf1 (100730283): perforin-1 [K07818]
100728774: granzyme B-like [K01353; EC 3.4.21.79]
100715008: granzyme B-like [K01353; EC 3.4.21.79]
100733665: granzyme B-like [K01353; EC 3.4.21.79]
100733943: granzyme B-like [K01353; EC 3.4.21.79]
100734223: granzyme B-like isoform X1 [K01353; EC 3.4.21.79]
100734504: granzyme B-like [K01353; EC 3.4.21.79]
100735618: granzyme B-like [K01353; EC 3.4.21.79]
100720219: granzyme B-like [K01353; EC 3.4.21.79]
100719110: granzyme B-like [K01353; EC 3.4.21.79]
100735344: LOW QUALITY PROTEIN: granzyme B-like [K01353; EC 3.4.21.79]
100715856: granzyme B-like [K01353; EC 3.4.21.79]
100719669: granzyme B-like [K01353; EC 3.4.21.79]
100735067: granzyme B-like [K01353; EC 3.4.21.79]
100718836: granzyme B-like isoform X1 [K01353; EC 3.4.21.79]
100724690: granzyme B-like [K01353; EC 3.4.21.79]
100726326: granzyme B-like [K01353; EC 3.4.21.79]
Tuba8 (100728750): tubulin alpha-8 chain isoform X2 [K07374]
100731885: tubulin alpha-3 chain [K07374]
100732987: tubulin alpha-3 chain [K07374]
100726492: tubulin alpha-1A chain-like [K07374]
Tuba4a (100734500): tubulin alpha-4A chain [K07374]
100728634: tubulin alpha-8 chain-like isoform X2 [K07374]
100729187: tubulin alpha-8 chain-like [K07374]
100726777: tubulin alpha-1A chain [K07374]
100716197: tubulin alpha-1B chain-like [K07374]
Tuba1b (100716481): tubulin alpha-1B chain [K07374]
Mcl1 (100721658): induced myeloid leukemia cell differentiation protein Mcl-1 [K02539]
Actg1 (100731713): actin, cytoplasmic 2 [K05692]
Actb (100135470): actin, cytoplasmic 1 [K05692]
Sptan1 (100715698): spectrin alpha chain, non-erythrocytic 1 [K06114]
Lmna (100735212): lamin [K12641]
Lmnb1 (100715172): lamin-B1 [K07611]
100720465: lamin-B2-like [K07611]
Lmnb2 (100730501): lamin-B2 [K07611]
Parp1 (100733925): poly [ADP-ribose] polymerase 1 [K24070; EC 2.4.2.30]
Parp3 (100721827): poly [ADP-ribose] polymerase 3 isoform X1 [K10798; EC 2.4.2.-]
Parp4 (100726261): poly [ADP-ribose] polymerase 4 [K10798; EC 2.4.2.-]
Parp2 (100720452): poly [ADP-ribose] polymerase 2 isoform X1 [K10798, K28005; EC 2.4.2.-, 2.4.2.30]
Dffa (100719233): DNA fragmentation factor subunit alpha [K02310]
Dffb (100713108): LOW QUALITY PROTEIN: DNA fragmentation factor subunit beta [K02311; EC 3.-.-.-]
Endog (100714029): endonuclease G, mitochondrial [K01173]
Aifm1 (100730787): apoptosis-inducing factor 1, mitochondrial isoform X1 [K04727; EC 1.-.-.-]
Ern1 (100733391): serine/threonine-protein kinase/endoribonuclease IRE1 [K08852; EC 2.7.11.1, 3.1.26.-]
Traf2 (100733145): TNF receptor-associated factor 2 isoform X2 [K03173; EC 2.3.2.27]
Itpr1 (100713023): inositol 1,4,5-trisphosphate receptor type 1 isoform X1 [K04958]
Itpr2 (100717278): LOW QUALITY PROTEIN: inositol 1,4,5-trisphosphate receptor type 2 [K04959]
Itpr3 (100729184): inositol 1,4,5-trisphosphate receptor type 3 isoform X2 [K04960]
Capn1 (100726550): calpain-1 catalytic subunit isoform X2 [K01367; EC 3.4.22.52]
Capn2 (100725761): calpain-2 catalytic subunit [K03853; EC 3.4.22.53]
Eif2ak3 (100725836): eukaryotic translation initiation factor 2-alpha kinase 3 isoform X1 [K08860; EC 2.7.11.1]
Eif2s1 (100716377): eukaryotic translation initiation factor 2 subunit 1 [K03237]
Atf4 (100732296): cyclic AMP-dependent transcription factor ATF-4 [K04374]
Ddit3 (101787388): DNA damage-inducible transcript 3 protein [K04452]
Ctsb (100714169): cathepsin B isoform X1 [K01363; EC 3.4.22.1]
Ctsc (100714387): dipeptidyl peptidase 1 isoform X1 [K01275; EC 3.4.14.1]
Ctsd (100735735): cathepsin D [K01379; EC 3.4.23.5]
Ctsf (100730626): cathepsin F [K01373; EC 3.4.22.41]
Ctsh (100731416): pro-cathepsin H [K01366; EC 3.4.22.16]
Ctsk (100718267): cathepsin K isoform X2 [K01371; EC 3.4.22.38]
Ctsv (100714385): cathepsin L2 [K01365; EC 3.4.22.15]
Ctso (100723397): cathepsin O [K01374; EC 3.4.22.42]
Ctss (100722492): cathepsin S [K01368; EC 3.4.22.27]
Ctsw (100733406): cathepsin W isoform X4 [K08569; EC 3.4.22.-]
Ctsz (100732992): cathepsin Z [K08568; EC 3.4.18.1]
Birc3 (100713574): baculoviral IAP repeat-containing protein 3 [K16060]
Birc2 (100715527): baculoviral IAP repeat-containing protein 2 [K16060]
Xiap (100715778): E3 ubiquitin-protein ligase XIAP [K04725; EC 2.3.2.27]
Birc5 (100527953): baculoviral IAP repeat-containing protein 5 [K08731]
Bcl2l11 (100725284): bcl-2-like protein 11 isoform X1 [K16341]
Bcl2l1 (100730495): bcl-2-like protein 1 [K04570]
Bcl2 (100733337): LOW QUALITY PROTEIN: apoptosis regulator Bcl-2 [K02161]
Daxx (100730008): LOW QUALITY PROTEIN: death domain-associated protein 6 [K02308]
Ripk1 (100727211): receptor-interacting serine/threonine-protein kinase 1 isoform X1 [K02861; EC 2.7.11.1]
Dab2ip (100719421): disabled homolog 2-interacting protein isoform X1 [K19901]
Map3k5 (100722979): LOW QUALITY PROTEIN: mitogen-activated protein kinase kinase kinase 5 [K04426; EC 2.7.11.25]
Mapk8 (100722333): mitogen-activated protein kinase 8 isoform X2 [K04440; EC 2.7.11.24]
Mapk10 (100718766): mitogen-activated protein kinase 10 [K04440; EC 2.7.11.24]
Mapk9 (100714249): mitogen-activated protein kinase 9 isoform X2 [K04440; EC 2.7.11.24]
Bad (100734151): bcl2-associated agonist of cell death isoform X2 [K02158]
Jun (100728775): LOW QUALITY PROTEIN: transcription factor AP-1 [K04448]
Fos (100713572): proto-oncogene c-Fos [K04379]
Tp53 (100379269): cellular tumor antigen p53 [K04451]
Map3k14 (100719582): mitogen-activated protein kinase kinase kinase 14 [K04466; EC 2.7.11.25]
Chuk (100726357): inhibitor of nuclear factor kappa-B kinase subunit alpha isoform X1 [K04467; EC 2.7.11.10]
Ikbkb (100724538): inhibitor of nuclear factor kappa-B kinase subunit beta isoform X1 [K07209; EC 2.7.11.10]
Ikbkg (100722308): NF-kappa-B essential modulator isoform X1 [K07210]
Nfkbia (100723189): NF-kappa-B inhibitor alpha [K04734]
Nfkb1 (100730075): nuclear factor NF-kappa-B p105 subunit isoform X1 [K02580]
Rela (100724366): transcription factor p65 isoform X1 [K04735]
Ptpn13 (100717744): tyrosine-protein phosphatase non-receptor type 13 isoform X2 [K02374]
Gadd45a (100719739): growth arrest and DNA damage-inducible protein GADD45 alpha [K04402]
Gadd45b (100730773): growth arrest and DNA damage-inducible protein GADD45 beta [K04402]
Traf1 (100723139): TNF receptor-associated factor 1 [K03172]
Bcl2a1 (100732983): bcl-2-related protein A1 [K02162]
Atm (100717983): serine-protein kinase ATM [K04728; EC 2.7.11.1]
Pidd1 (100732786): p53-induced death domain-containing protein 1 isoform X1 [K10130]
Pmaip1 (100727696): phorbol-12-myristate-13-acetate-induced protein 1 isoform X1 [K10131]
Casp2 (100735399): caspase-2 isoform X1 [K02186; EC 3.4.22.55]
Ngf (100733367): beta-nerve growth factor [K02582]
Ntrk1 (100725325): high affinity nerve growth factor receptor [K03176; EC 2.7.10.1]
100729545: cytokine receptor common subunit beta-like [K04738]
Csf2rb (100192395): cytokine receptor common subunit beta precursor [K04738]
Pik3cd (100720622): phosphatidylinositol 4,5-bisphosphate 3-kinase catalytic subunit delta isoform isoform X1 [K00922; EC 2.7.1.153]
Pik3cb (100727986): phosphatidylinositol 4,5-bisphosphate 3-kinase catalytic subunit beta isoform [K00922; EC 2.7.1.153]
Pik3ca (100735084): LOW QUALITY PROTEIN: phosphatidylinositol 4,5-bisphosphate 3-kinase catalytic subunit alpha isoform [K00922; EC 2.7.1.153]
Pik3r3 (100734206): phosphatidylinositol 3-kinase regulatory subunit gamma isoform X1 [K02649]
Pik3r1 (100730242): LOW QUALITY PROTEIN: phosphatidylinositol 3-kinase regulatory subunit alpha [K02649]
Pik3r2 (100734044): phosphatidylinositol 3-kinase regulatory subunit beta [K02649]
Pdpk1 (100735138): 3-phosphoinositide-dependent protein kinase 1 [K06276; EC 2.7.11.1]
Akt2 (100719925): RAC-beta serine/threonine-protein kinase [K04456; EC 2.7.11.1]
Akt1 (100714724): RAC-alpha serine/threonine-protein kinase [K04456; EC 2.7.11.1]
Akt3 (100724315): LOW QUALITY PROTEIN: RAC-gamma serine/threonine-protein kinase [K04456; EC 2.7.11.1]
Hras (100735038): GTPase HRas isoform X1 [K02833]
Kras (100716262): GTPase KRas isoform X3 [K07827]
Nras (100135584): GTPase NRas [K07828]
Raf1 (100720110): RAF proto-oncogene serine/threonine-protein kinase isoform X2 [K04366; EC 2.7.11.1]
Map2k1 (100712888): dual specificity mitogen-activated protein kinase kinase 1 isoform X2 [K04368; EC 2.7.12.2]
Map2k2 (100728923): dual specificity mitogen-activated protein kinase kinase 2 [K04369; EC 2.7.12.2]
Mapk1 (100715180): mitogen-activated protein kinase 1 [K04371; EC 2.7.11.24]
Mapk3 (100725692): mitogen-activated protein kinase 3 [K04371; EC 2.7.11.24]

Compounds on the reference map, across all species:
Hydrogen peroxide; Calcium cation; Sphingosine; Phosphatidylinositol-3,4,5-trisphosphate

The pathway described above: Apoptosis - Cavia porcellus (domestic guinea pig)
KEGG pathway cpoc04210
Class: Cellular Processes > Cell growth and death

Apoptosis is a genetically programmed process for the elimination of damaged or redundant cells by activation of caspases (aspartate-specific cysteine proteases). The onset of apoptosis is controlled by numerous interrelating processes. The 'extrinsic' pathway involves stimulation of members of the tumor necrosis factor (TNF) receptor subfamily, such as TNFRI, CD95/Fas or TRAILR (death receptors), located at the cell surface, by their specific ligands, such as TNF-alpha, FasL or TRAIL, respectively. The 'intrinsic' pathway is activated mainly by non-receptor stimuli, such as DNA damage, ER stress, metabolic stress, UV radiation or growth-factor deprivation. The central event in the 'intrinsic' pathway is the mitochondrial outer membrane permeabilization (MOMP), which leads to the release of cytochrome c. These two pathways converge at the level of effector caspases, such as caspase-3 and caspase-7. The third major pathway is initiated by the constituents of cytotoxic granules (e.g. Perforin and Granzyme B) that are released by CTLs (cytotoxic T-cells) and NK (natural killer) cells. Granzyme B, similarly to the caspases, cleaves its substrates after aspartic acid residues, suggesting that this protease has the ability to activate members of the caspase family directly. It is the balance between the pro-apoptotic and anti-apoptotic signals that eventually determines whether cells will undergo apoptosis, survive or proliferate. TNF family of ligands activates anti-apoptotic or cell-survival signals as well as apoptotic signals. NGF and Interleukin-3 promotes the survival, proliferation and differentiation of neurons or hematopoietic cells, respectively. Withdrawal of these growth factors leads to cell death, as described above.

Related pathways:
MAPK signaling pathway; Calcium signaling pathway; NF-kappa B signaling pathway; p53 signaling pathway; Protein processing in endoplasmic reticulum; PI3K-Akt signaling pathway; Natural killer cell mediated cytotoxicity; TNF signaling pathway
